Cell cycle organisation > cytokinesis > endoplasmic reticulum (ER) reorganisation > ER tubulae formation factor (RHD3/RL)
Gossypium hirsutum, MapMan bin assignment (PLAZA 5.0)

Identifier: 13.4.5.2
Parent bin: Cell cycle organisation > cytokinesis > endoplasmic reticulum (ER) reorganisation

Genes assigned to this bin (15):
Gohir.D10G047501, Gohir.A05G135700, Gohir.A02G114900, Gohir.D06G180001, Gohir.A09G080300, Gohir.D06G147000, Gohir.A06G191000, Gohir.D03G054400, Gohir.D06G199400, Gohir.D09G080300, Gohir.D03G055900, Gohir.A10G046200, Gohir.D05G137700, Gohir.D01G065500, Gohir.A06G140366
